A KEGG organism pathway
Organism: Burkholderia oklahomensis EO147 (Prokaryotes > Bacteria > Betaproteobacteria > Burkholderia)
Derived from the reference map by orthology, which does not show that the pathway is active here.

## Reaction sequence 1 (genes listed for only part of it)
1) L-Glutamate => 4-Aminobutanoate. Reaction R00261. No gene is listed for this step.
2) 4-Aminobutanoate <=> Succinate semialdehyde. 4-Aminobutanoate + 2-Oxoglutarate <=> Succinate semialdehyde + L-Glutamate (R01648, EC 2.6.1.19). Catalysed by 4-aminobutyrate aminotransferase: gabT (DM82_4283); 5-aminovalerate/4-aminobutyrate aminotransferase: gabT (DM82_2186).
3) Succinate semialdehyde => Succinate. Succinate semialdehyde + NAD+ + H2O <=> Succinate + NADH + H+ (R00713, EC 1.2.1.16). Catalysed by succinate-semialdehyde dehydrogenase / glutarate-semialdehyde dehydrogenase: gabD (DM82_4282), DM82_3950. Alternatively: Succinate semialdehyde + NADP+ + H2O <=> Succinate + NADPH + H+ (R00714, EC 1.2.1.16, 1.2.1.79). Catalysed by succinate-semialdehyde dehydrogenase / glutarate-semialdehyde dehydrogenase: gabD, DM82_3950.

## Further reactions
L-Glutamate <=> Ammonia + 2-Oxoglutarate. L-Glutamate + NAD+ + H2O <=> 2-Oxoglutarate + Ammonia + NADH + H+ (R00243, EC 1.4.1.3). Catalysed by glutamate dehydrogenase (NAD(P)+): DM82_2587.
L-Glutamate <=> Ammonia + 2-Oxoglutarate. L-Glutamate + NADP+ + H2O <=> 2-Oxoglutarate + Ammonia + NADPH + H+ (R00248, EC 1.4.1.13, 1.4.1.3). Catalysed by glutamate dehydrogenase (NAD(P)+): DM82_2587; glutamate synthase (NADPH) large chain: DM82_2860; glutamate synthase (NADPH) small chain: gltD (DM82_2859).
L-Glutamine + 2-Oxoglutarate => L-Glutamate. 2 L-Glutamate + NADP+ <=> L-Glutamine + 2-Oxoglutarate + NADPH + H+ (R00114, EC 1.4.1.13). Catalysed by glutamate synthase (NADPH) large chain: DM82_2860; glutamate synthase (NADPH) small chain: gltD.
L-Glutamate => L-Glutamine. ATP + L-Glutamate + Ammonia <=> ADP + Orthophosphate + L-Glutamine (R00253, EC 6.3.1.2). Catalysed by glutamine synthetase: DM82_4569, DM82_1951, glnA (DM82_1923), glnA (DM82_3778), DM82_5360.
L-Glutamine => Ammonia + L-Glutamate. L-Glutamine + H2O <=> L-Glutamate + Ammonia (R00256, EC 3.5.1.2, 6.3.5.5). Catalysed by glutaminase: glsA (DM82_4723); carbamoyl-phosphate synthase large subunit: carB (DM82_793); carbamoyl-phosphate synthase small subunit: carA (DM82_791).
L-Glutamine => Carbamoyl phosphate. 2 ATP + L-Glutamine + HCO3- + H2O <=> 2 ADP + Orthophosphate + L-Glutamate + Carbamoyl phosphate (R00575, EC 6.3.5.5). Catalysed by carbamoyl-phosphate synthase large subunit: carB; carbamoyl-phosphate synthase small subunit: carA.
L-Glutamine => D-Glucosamine 6-phosphate. L-Glutamine + D-Fructose 6-phosphate <=> L-Glutamate + D-Glucosamine 6-phosphate (R00768, EC 2.6.1.16). Catalysed by glutamine---fructose-6-phosphate transaminase (isomerizing): glmS (DM82_6306), glmS (DM82_3529), DM82_3711.
L-Glutamine => 5-Phosphoribosylamine. 5-Phosphoribosylamine + Diphosphate + L-Glutamate <=> L-Glutamine + 5-Phospho-alpha-D-ribose 1-diphosphate + H2O (R01072, EC 2.4.2.14). Catalysed by amidophosphoribosyltransferase: purF (DM82_5941).
(S)-1-Pyrroline-5-carboxylate <=> L-Glutamate. (S)-1-Pyrroline-5-carboxylate + NAD+ + 2 H2O <=> L-Glutamate + NADH + H+ (R00707, EC 1.2.1.88). Catalysed by RHH-type transcriptional regulator, proline utilization regulon repressor / proline dehydrogenase / delta 1-pyrroline-5-carboxylate dehydrogenase: DM82_3113.
(S)-1-Pyrroline-5-carboxylate <=> L-Glutamate. (S)-1-Pyrroline-5-carboxylate + NADP+ + 2 H2O <=> L-Glutamate + NADPH + H+ (R00708, EC 1.2.1.88). Catalysed by RHH-type transcriptional regulator, proline utilization regulon repressor / proline dehydrogenase / delta 1-pyrroline-5-carboxylate dehydrogenase: DM82_3113.
L-Alanine <=> Pyruvate. L-Alanine + 2-Oxoglutarate <=> Pyruvate + L-Glutamate (R00258, EC 2.6.1.2). Catalysed by alanine-synthesizing transaminase: DM82_1536.
L-Aspartate => Oxaloacetate. L-Aspartate + H2O + Oxygen <=> Oxaloacetate + Ammonia + Hydrogen peroxide (R00357, EC 1.4.3.16). Catalysed by L-aspartate oxidase: nadB (DM82_305).
L-Asparagine => L-Aspartate. L-Asparagine + H2O <=> L-Aspartate + Ammonia (R00485, EC 3.5.1.1). Catalysed by L-asparaginase: ansA (DM82_1569); L-asparaginase / beta-aspartyl-peptidase: iaaA (DM82_5480).
L-Aspartate <=> L-Asparagine. ATP + L-Aspartate + L-Glutamine + H2O <=> AMP + Diphosphate + L-Asparagine + L-Glutamate (R00578, EC 6.3.5.4). Catalysed by asparagine synthase (glutamine-hydrolysing): asnB (DM82_112), asnB (DM82_3788), asnB (DM82_4756).
L-Aspartate => N6-(1,2-Dicarboxyethyl)-AMP. GTP + IMP + L-Aspartate <=> GDP + Orthophosphate + N6-(1,2-Dicarboxyethyl)-AMP (R01135, EC 6.3.4.4). Catalysed by adenylosuccinate synthase: purA (DM82_1481).
N6-(1,2-Dicarboxyethyl)-AMP => Fumarate. N6-(1,2-Dicarboxyethyl)-AMP <=> Fumarate + AMP (R01083, EC 4.3.2.2). Catalysed by adenylosuccinate lyase: purB (DM82_2590).
L-Aspartate => N-Carbamoyl-L-aspartate. Carbamoyl phosphate + L-Aspartate <=> Orthophosphate + N-Carbamoyl-L-aspartate (R01397, EC 2.1.3.2). Catalysed by aspartate carbamoyltransferase catalytic subunit: pyrB (DM82_2352), pyrB (DM82_5340).
L-Aspartate => N-(L-Arginino)succinate. ATP + L-Citrulline + L-Aspartate <=> AMP + Diphosphate + N-(L-Arginino)succinate (R01954, EC 6.3.4.5). Catalysed by argininosuccinate synthase: argG (DM82_5246), argG (DM82_3515).
N-(L-Arginino)succinate => Fumarate. N-(L-Arginino)succinate <=> Fumarate + L-Arginine (R01086, EC 4.3.2.1). Catalysed by argininosuccinate lyase: argH (DM82_438), DM82_5240, argH (DM82_5245), DM82_1801.

This pathway is Alanine, aspartate and glutamate metabolism - Burkholderia oklahomensis EO147.
KEGG pathway bok00250
Class: Metabolism > Amino acid metabolism
